One subsystem of EMBL GEMs Bartonella doshiae NCTC 12862 ATCC 700133, a genome-scale metabolic model of Bartonella doshiae NCTC 12862 ATCC 700133: 8 reactions and 8 genes.
The model file names no subsystems; reactions are grouped by the subsystem or pathway that their identifiers have in BiGG, VMH, KEGG or MetaCyc, so a group may be only a fragment of its pathway.

- Cys-Gly + H2O => L-Cysteine + Glycine in the cytosol. Alanyl aminopeptidase (cys-gly) (EC 3.4.13.18), encoded by WP_004854940.1 or WP_004855471.1.
- ATP + GTP + H2O + Sulfate => Adenosine 5'-phosphosulfate + GDP + Phosphate + Diphosphate in the cytosol. Sulfate adenyltransferase (EC 2.7.7.4), encoded by WP_004854641.1.
- Adenosine 5'-phosphosulfate + ATP => ADP + H+ + 3'-Phosphoadenylyl sulfate in the cytosol. Adenylyl-sulfate kinase (EC 2.7.1.25), no gene assigned.
- 3'-Phosphoadenylyl sulfate + Reduced thioredoxin => 2 H+ + Adenosine 3',5'-bisphosphate + Sulfite + Oxidized thioredoxin in the cytosol. Phosphoadenylyl-sulfate reductase (thioredoxin) (EC 1.8.4.8), encoded by WP_004856197.1.
- H2O + Adenosine 3',5'-bisphosphate => AMP + Phosphate in the cytosol. 3',5'-bisphosphate nucleotidase (EC 3.1.3.7), encoded by WP_024864233.1.
- Glutaredoxin (reduced) + 3'-Phosphoadenylyl sulfate => Glutaredoxin (oxidized) + 2 H+ + Adenosine 3',5'-bisphosphate + Sulfite in the cytosol. Phosphoadenylyl-sulfate reductase (glutaredoxin) (EC 1.8.4.8), encoded by WP_004854550.1 or WP_004855189.1.
- Acetyl-CoA + L-Serine <=> O-Acetyl-L-serine + Coenzyme A in the cytosol. Serine O-acetyltransferase (EC 2.3.1.30), encoded by WP_004854375.1.
- O-Acetyl-L-serine + Hydrogen sulfide => Acetate + L-Cysteine in the cytosol. Cysteine synthase (EC 2.5.1.47, 2.5.1.65), no gene assigned.

Subsystem: Cysteine Metabolism